Pathway: Bacterial secretion system - Microlunatus sp. Gsoil 973
KEGG pathway micg03070
Organism: Microlunatus sp. Gsoil 973 (Prokaryotes > Bacteria > Actinomycetota > Microlunatus)
Derived from the reference map by orthology, which does not show that the pathway is active here.
Class: Environmental Information Processing > Membrane transport

Gram-negative bacteria secrete a wide range of proteins whose functions include biogenesis of organelles, such as pilli and flagella, nutrient acquisition, virulence, and efflux of drugs and other toxins. Six distinct secretion systems have been shown to mediate protein export through the inner and outer membranes of Gram-negative bacteria. These pathways are highly conserved throughout the Gram-negative bacterial species. In Gram-positive bacteria, secreted proteins are commonly translocated across the single membrane by the Sec pathway or the two-arginine (Tat) pathway.

Genes:
secD (GJV80_07660): protein translocase subunit SecD [K03072]
secF (GJV80_07655): protein translocase subunit SecF [K03074]
secE (GJV80_21740): preprotein translocase subunit SecE [K03073]
secG (GJV80_03160): preprotein translocase subunit SecG [K03075]
secY (GJV80_22070): preprotein translocase subunit SecY [K03076]
yajC (GJV80_07665): preprotein translocase subunit YajC [K03210]
yidC (GJV80_18795): membrane protein insertase YidC [K03217]
secA (GJV80_04340): preprotein translocase subunit SecA [K03070; EC 7.4.2.8]
GJV80_19645: accessory Sec system translocase SecA2 [K03070; EC 7.4.2.8]
ftsY (GJV80_03840): signal recognition particle-docking protein FtsY [K03110]
GJV80_03860: signal recognition particle protein [K03106; EC 3.6.5.4]
tatA (GJV80_10285): twin-arginine translocase TatA/TatE family subunit [K03116]
GJV80_15885: Sec-independent protein translocase TatA [K03116]
tatB (GJV80_12125): twin-arginine translocase subunit TatB [K03117]
tatC (GJV80_10280): twin-arginine translocase subunit TatC [K03118]
